A KEGG organism pathway
Organism: Francisella halioticida (Prokaryotes > Bacteria > other Gammaproteobacteria > Francisella)
The steps and any description are KEGG's general ones. This genome's genes are matched to them by orthology.

Genes:
CDV26_09320: ribonuclease III [K03685; EC 3.1.26.3]
CDV26_00640: oligoribonuclease [K13288; EC 3.1.-.-]
CDV26_00725: oligoribonuclease [K13288; EC 3.1.-.-]

Name of this pathway: Ribosome biogenesis in eukaryotes - Francisella halioticida
KEGG pathway fha03008
Class: Genetic Information Processing > Translation

Ribosomes are the cellular factories responsible for making proteins. In eukaryotes, ribosome biogenesis involves the production and correct assembly of four rRNAs and about 80 ribosomal proteins. It requires hundreds of factors not present in the mature particle. In the absence of these proteins, ribosome biogenesis is stalled and cell growth is terminated even under optimal growth conditions. The primary pre-rRNA transcript is assembled into the 90S pre-ribosome, which contains both 40S and 60S assembly factors. Within this complex, the pre-rRNA is cleaved. pre-60S ribosomes are subjected to several sequential processing steps in the nucleoplasm involving numerous assembly intermediates before it is exported to the cytoplasm and matured into the 60S ribosomal subunit. The pre-40S ribosome is matured to the small ribosomal subunit in the cytoplasm by cleavage.
